Organism: Cotesia chilonis. Proteins placed by automatic annotation (unreviewed entries).

Sub-pathway: glutathione from L-cysteine and L-glutamate
Step 1 of 2: glutamate--cysteine ligase (EC 6.3.2.2). Genes: A0A411G6N2, A0A411G6V1
  L-cysteine + L-glutamate + ATP = gamma-L-glutamyl-L-cysteine + ADP + phosphate + H(+) [RHEA:13285]
Step 2 of 2: glutathione synthase (EC 6.3.2.3). Genes: A0A411G6U5
  gamma-L-glutamyl-L-cysteine + glycine + ATP = glutathione + ADP + phosphate + H(+) [RHEA:13557]
  gamma-L-glutamyl-(2S)-2-aminobutanoate + glycine + ATP = ophthalmate + ADP + phosphate + H(+) [RHEA:72075]

Not placed at a step:
Other members. Genes: A0A411G753

Pathway: glutathione biosynthesis (sulfur metabolism) in Cotesia chilonis.
